Insect hormone biosynthesis in Collimonas fungivorans (strain Ter331)
Subsystem of Path2Models BMID000000142025, a genome-scale metabolic model of Collimonas fungivorans (strain Ter331). It holds 1 reaction.
The model assigns no subsystems; reactions are grouped by the KEGG pathway of their KEGG reaction, so a group may be only a fragment of its pathway. Arrows are two-way because the pipeline did not curate directions.

reaction | equation | compartment | EC | gene rule | PMID
2-trans,6-trans-farnesol:NADP+ 1-oxidoreductase | H(+) + (2E,6E)-farnesal + NADPH <-> (2E,6E)-farnesol + NADP(+) | intracellular | 1.1.1.216 | - | -